Phosphatidylethanolamine biosynthesis in Desulforamulus ruminis DSM 2154

Class: Phospholipid metabolism. Proteins placed by automatic annotation (unreviewed entries).

Other members. Genes: Desru_3466 (F6DLM7)
